Organism: Nannizzia gypsea CBS 118893. Proteins placed by automatic annotation (unreviewed entries).

Sub-pathway: 5-amino-1-(5-phospho-D-ribosyl)imidazole from N(2)-formyl-N(1)-(5-phospho-D-ribosyl)glycinamide
Step 1 of 2: phosphoribosylformylglycinamidine synthase (EC 6.3.5.3). Genes: MGYG_04472 (E4UT68)
  N(2)-formyl-N(1)-(5-phospho-beta-D-ribosyl)glycinamide + L-glutamine + ATP + H2O = 2-formamido-N(1)-(5-O-phospho-beta-D-ribosyl)acetamidine + L-glutamate + ADP + phosphate + H(+) [RHEA:17129]
Step 2 of 2: phosphoribosylformylglycinamidine cyclo-ligase (EC 6.3.3.1); phosphoribosylamine--glycine ligase (EC 6.3.4.13). Genes: MGYG_06514 (E4UZI6)
  2-formamido-N(1)-(5-O-phospho-beta-D-ribosyl)acetamidine + ATP = 5-amino-1-(5-phospho-beta-D-ribosyl)imidazole + ADP + phosphate + H(+) [RHEA:23032]
  5-phospho-beta-D-ribosylamine + glycine + ATP = N(1)-(5-phospho-beta-D-ribosyl)glycinamide + ADP + phosphate + H(+) [RHEA:17453]

Sub-pathway: 5-amino-1-(5-phospho-D-ribosyl)imidazole-4-carboxylate from 5-amino-1-(5-phospho-D-ribosyl)imidazole (carboxylase route)
Step 1 of 1: phosphoribosylaminoimidazole carboxylase (EC 4.1.1.21). Genes: MGYG_02193 (E4UQ98)
  5-amino-1-(5-phospho-D-ribosyl)imidazole-4-carboxylate + H(+) = 5-amino-1-(5-phospho-beta-D-ribosyl)imidazole + CO2 [RHEA:10792]

Sub-pathway: 5-amino-1-(5-phospho-D-ribosyl)imidazole-4-carboxamide from 5-amino-1-(5-phospho-D-ribosyl)imidazole-4-carboxylate
Step 2 of 2: adenylosuccinate lyase (EC 4.3.2.2). Genes: MGYG_07627 (E4V3P6)
  (2S)-2-[5-amino-1-(5-phospho-beta-D-ribosyl)imidazole-4-carboxamido]succinate = 5-amino-1-(5-phospho-beta-D-ribosyl)imidazole-4-carboxamide + fumarate [RHEA:23920]
  N(6)-(1,2-dicarboxyethyl)-AMP = fumarate + AMP [RHEA:16853]

Sub-pathway: IMP from 5-formamido-1-(5-phospho-D-ribosyl)imidazole-4-carboxamide
Step 1 of 1: IMP cyclohydrolase (EC 3.5.4.10); phosphoribosylaminoimidazolecarboxamide formyltransferase (EC 2.1.2.3). Genes: MGYG_01654 (E5R266)
  IMP + H2O = 5-formamido-1-(5-phospho-D-ribosyl)imidazole-4-carboxamide [RHEA:18445]
  (6R)-10-formyltetrahydrofolate + 5-amino-1-(5-phospho-beta-D-ribosyl)imidazole-4-carboxamide = 5-formamido-1-(5-phospho-D-ribosyl)imidazole-4-carboxamide + (6S)-5,6,7,8-tetrahydrofolate [RHEA:22192]

Not placed at a step:
Other members. Genes: MGYG_05529 (E4UWD8), MGYG_00264 (E5QYD0)

Pathway: IMP biosynthesis via de novo pathway (purine metabolism) in Nannizzia gypsea CBS 118893.
